UDP-N-acetyl-alpha-D-glucosamine biosynthesis in Phytophthora megakarya

Class: Nucleotide-sugar biosynthesis. Proteins placed by automatic annotation (unreviewed entries).

Sub-pathway: N-acetyl-alpha-D-glucosamine 1-phosphate from alpha-D-glucosamine 6-phosphate (route I)
Step 2 of 2: phosphoacetylglucosamine mutase (EC 5.4.2.3). Genes: PHMEG_00017926 (A0A225VV33)
  N-acetyl-alpha-D-glucosamine 1-phosphate = N-acetyl-D-glucosamine 6-phosphate [RHEA:23804]

Not placed at a step:
Other members. Genes: PHMEG_00034757 (A0A225UQQ7), PHMEG_00016031 (A0A225W1F7), PHMEG_00016030 (A0A225W1W2)
